Organism: Kribbella caucasensis. Proteins placed by automatic annotation (unreviewed entries).

Member: enoyl-CoA hydratase (EC 4.2.1.17). Genes: EV643_10764 (A0A4R6KEK4)
  a (3S)-3-hydroxyacyl-CoA = a (2E)-enoyl-CoA + H2O [RHEA:16105]
  a 4-saturated-(3S)-3-hydroxyacyl-CoA = a (3E)-enoyl-CoA + H2O [RHEA:20724]
Member: 3-hydroxyacyl-CoA dehydrogenase (EC 1.1.1.35). Genes: EV643_11391 (A0A4R6K9R9), EV643_113156 (A0A4R6KB05)
  a (3S)-3-hydroxyacyl-CoA + NAD(+) = a 3-oxoacyl-CoA + NADH + H(+) [RHEA:22432]
Other members. Genes: EV643_108138 (A0A4R6KH77)

Pathway: fatty acid beta-oxidation (lipid metabolism) in Kribbella caucasensis.
